MapMan bin: Protein biosynthesis > translation initiation > mRNA loading > mRNA unwinding factor (eIF4B)
Species: Citrus clementina
Database: MapMan bin assignment (PLAZA 5.0)
Identifier: 17.4.2.2
Parent bin: Protein biosynthesis > translation initiation > mRNA loading

Genes assigned to this bin (2):
- LOC18034101 (eukaryotic translation initiation factor 4B3)
- LOC18044437 (eukaryotic translation initiation factor 4B2)
